Organism: Marchantia polymorpha
Source: MapMan bin assignment (MapMan store resource 538)

Genes assigned to this bin (1):
- mapoly0087s0075

MapMan bin: Cytoskeleton organisation > microfilament network > actin polymerisation > SCAR/WAVE ARP2/3-activating complex > component NAP1
Identifier: 20.2.2.2.2
Parent bin: Cytoskeleton organisation > microfilament network > actin polymerisation > SCAR/WAVE ARP2/3-activating complex
